Ligand: EXPA24
Organism: Arabidopsis thaliana
Protein name: Expansin-A24

Receptors in cell-cell communication lists:
WAK3 (Wall-associated receptor kinase 3): listed by PlantPhoneDB; from STRING